Response to submergence

Organism: Setaria italica
Source: Plant Reactome R-SIT-9030860; GO: response to water (GO:0009415)

Inferred computationally, by protein orthology, from the curated rice pathway; names of forms and residue numbers follow that pathway's proteins.

Parent pathway: Responses to stimuli: abiotic stimuli and stresses
Sub-pathways:
- Underwater shoot and internode elongation

Members (sub-pathways included) (1): LOC101773844